# Chloroalkane and chloroalkene degradation - Micromonospora cynarisoli HUAS LYJ1
KEGG pathway mcyn00625
Organism: Micromonospora cynarisoli HUAS LYJ1
Projected from a reference pathway through KEGG orthologs, so not all of it need apply to this organism.
Only part of this genome's gene assignments is listed here.
Class: Metabolism > Xenobiotics biodegradation and metabolism

[Reactions]
  trans-3-Chloro-2-propene-1-ol => trans-3-Chloroallyl aldehyde. trans-3-Chloro-2-propene-1-ol + NAD+ <=> trans-3-Chloroallyl aldehyde + NADH + H+ (R05233, EC 1.1.1.1). Catalysed by acetaldehyde dehydrogenase / alcohol dehydrogenase: adhE (Q2K16_17520).
  cis-3-Chloro-2-propene-1-ol => cis-3-Chloroallyl aldehyde. cis-3-Chloro-2-propene-1-ol + NAD+ <=> cis-3-Chloroallyl aldehyde + NADH + H+ (R05234, EC 1.1.1.1). Catalysed by acetaldehyde dehydrogenase / alcohol dehydrogenase: adhE.
